L-lysine biosynthesis via DAP pathway in Flavobacterium bomense

Class: Amino-acid biosynthesis. Proteins placed by automatic annotation (unreviewed entries).

Sub-pathway: (S)-tetrahydrodipicolinate from L-aspartate
Step 1 of 4: aspartate kinase (EC 2.7.2.4). Genes: EKL98_02450 (A0A3S0MGP2)
  L-aspartate + ATP = 4-phospho-L-aspartate + ADP [RHEA:23776]
Step 1 of 4: aspartate kinase (EC 2.7.2.4); homoserine dehydrogenase (EC 1.1.1.3). Genes: EKL98_07755 (A0A432CMN1)
  L-aspartate + ATP = 4-phospho-L-aspartate + ADP [RHEA:23776]
  L-homoserine + NAD(+) = L-aspartate 4-semialdehyde + NADH + H(+) [RHEA:15757]
  L-homoserine + NADP(+) = L-aspartate 4-semialdehyde + NADPH + H(+) [RHEA:15761]
Step 2 of 4: aspartate-semialdehyde dehydrogenase (EC 1.2.1.11). Genes: asd (EKL98_09560, A0A432CM46)
  L-aspartate 4-semialdehyde + phosphate + NADP(+) = 4-phospho-L-aspartate + NADPH + H(+) [RHEA:24284]
Step 3 of 4: 4-hydroxy-tetrahydrodipicolinate synthase (EC 4.3.3.7). Genes: dapA (EKL98_11015, A0A3S0MDN1)
  L-aspartate 4-semialdehyde + pyruvate = (2S,4S)-4-hydroxy-2,3,4,5-tetrahydrodipicolinate + H2O + H(+) [RHEA:34171]
Step 4 of 4: 4-hydroxy-tetrahydrodipicolinate reductase (EC 1.17.1.8). Genes: dapB (EKL98_10710, A0A3S0PHY0)
  (S)-2,3,4,5-tetrahydrodipicolinate + NAD(+) + H2O = (2S,4S)-4-hydroxy-2,3,4,5-tetrahydrodipicolinate + NADH + H(+) [RHEA:35323]
  (S)-2,3,4,5-tetrahydrodipicolinate + NADP(+) + H2O = (2S,4S)-4-hydroxy-2,3,4,5-tetrahydrodipicolinate + NADPH + H(+) [RHEA:35331]

Sub-pathway: DL-2,6-diaminopimelate from LL-2,6-diaminopimelate
Step 1 of 1: diaminopimelate epimerase (EC 5.1.1.7). Genes: dapF (EKL98_14550, A0A3S0MBD9)
  (2S,6S)-2,6-diaminopimelate = meso-2,6-diaminopimelate [RHEA:15393]

Sub-pathway: L-lysine from DL-2,6-diaminopimelate
Step 1 of 1: diaminopimelate decarboxylase (EC 4.1.1.20). Genes: lysA (EKL98_07690, A0A432CN44)
  meso-2,6-diaminopimelate + H(+) = L-lysine + CO2 [RHEA:15101]
